Glycogen metabolism in Anas platyrhynchos platyrhynchos

Class: Glycan biosynthesis. Proteins placed by automatic annotation (unreviewed entries).

Other members. Genes: PHKA1 (U3IBP6), PHKA2 (U3IPV1), PHKB (U3IUH0)
